5-phospho-alpha-D-ribose 1-diphosphate biosynthesis in Rhizobium altiplani

Class: Metabolic intermediate biosynthesis. Proteins placed by automatic annotation (unreviewed entries).

Sub-pathway: 5-phospho-alpha-D-ribose 1-diphosphate from D-ribose 5-phosphate (route I)
Step 1 of 1: ribose-phosphate diphosphokinase (EC 2.7.6.1). Genes: prs (AS026_15225, A0A120FHZ7)
  D-ribose 5-phosphate + ATP = 5-phospho-alpha-D-ribose 1-diphosphate + AMP + H(+) [RHEA:15609]

Sub-pathway: 5-phospho-alpha-D-ribose 1-diphosphate from D-ribose 5-phosphate (route II)
Step 3 of 3: ribose 1,5-bisphosphate phosphokinase (EC 2.7.4.23). Genes: phnN (AS026_24125, A0A120FEM4)
  alpha-D-ribose 1,5-bisphosphate + ATP = 5-phospho-alpha-D-ribose 1-diphosphate + ADP [RHEA:20109]

Not placed at a step:
Member: phosphopentomutase (EC 5.4.2.7). Genes: deoB (AS026_23790, A0A109J309)
  2-deoxy-alpha-D-ribose 1-phosphate = 2-deoxy-D-ribose 5-phosphate [RHEA:27658]
  alpha-D-ribose 1-phosphate = D-ribose 5-phosphate [RHEA:18793]
